Menaquinone biosynthesis in Anaerosporomusa subterranea

Class: Quinol/quinone metabolism. Proteins placed by automatic annotation (unreviewed entries).

Other members. Genes: AXX12_00220 (A0A154BVJ6)
